Carbapenem biosynthesis - Verticillium dahliae
KEGG pathway vda00332
Organism: Verticillium dahliae (Eukaryotes > Fungi > Ascomycetes > Sordariomycetes)
Derived from the reference map by orthology, which does not show that the pathway is active here.
Class: Metabolism > Biosynthesis of other secondary metabolites

## Reactions
* L-Glutamate => L-Glutamyl 5-phosphate. ATP + L-Glutamate <=> ADP + L-Glutamyl 5-phosphate (R00239, EC 2.7.2.11). Catalysed by glutamate 5-kinase: VDAG_06487.
* L-Glutamyl 5-phosphate => L-Glutamate 5-semialdehyde. L-Glutamate 5-semialdehyde + Orthophosphate + NADP+ <=> L-Glutamyl 5-phosphate + NADPH + H+ (R03313, EC 1.2.1.41). Catalysed by glutamate-5-semialdehyde dehydrogenase: VDAG_08587.
